Rhizobium etli N561

Carbohydrate-active enzymes of this genome, by CAZy family (locus or protein name [GenBank protein]).
Taxonomy ID: 29449
Lineage: cellular organisms; Bacteria; Pseudomonadati; Pseudomonadota; Alphaproteobacteria; Hyphomicrobiales; Rhizobiaceae; Rhizobium/Agrobacterium group; Rhizobium
Glycoside Hydrolases (GH) in 79 proteins; GlycosylTransferases (GT) in 69 proteins; Polysaccharide Lyases (PL) in 3 proteins; Carbohydrate Esterases (CE) in 6 proteins; Carbohydrate-Binding Modules (CBM) in 10 proteins

GH1 (1): AMJ99_CH03924 [ANL05424.1]
GH2 (4): AMJ99_CH02594 [ANL04126.1]; AMJ99_CH03992 (LacZ) [ANL05492.1]; AMJ99_CH04325 [ANL05811.1]; AMJ99_CH00496 [ANL02094.1]
GH3 (4): AMJ99_CH01943 (NagZ) [ANL03497.1]; AMJ99_PC00350 [ANL06937.1]; AMJ99_PB00064 (Bgls-1) [ANL06263.1]; AMJ99_PD00551 (Bgls-2) [ANL07605.1]
GH4 (2): AMJ99_PC00109 (Agal-2) [ANL06696.1]; AMJ99_PC00104 (Agal-1) [ANL06691.1]
GH5 (1): AMJ99_CH00231 [ANL01834.1]
GH8 (1): AMJ99_CH01652 [ANL03232.1]
GH10 (1): AMJ99_CH03464 [ANL04980.1]
GH13 (6): AMJ99_PC00008 (TreY) [ANL06595.1]; AMJ99_CH03528 (MalL) [ANL05043.1]; AMJ99_PD00368 [ANL07422.1]; AMJ99_CH03301 [ANL04819.1]; AMJ99_CH02392 (TreS) [ANL03930.1]; AMJ99_CH00738 (AglA) [ANL02330.1]
GH15 (1): AMJ99_PD00520 [ANL07574.1]
GH16 (1): AMJ99_CH03625 [ANL05139.1]
GH19 (1): AMJ99_CH01398 [ANL02981.1]
GH20 (2): AMJ99_CH03973 [ANL05473.1]; AMJ99_PC00407 [ANL06994.1]
GH23 (4): AMJ99_CH03030 [ANL04555.1]; AMJ99_CH01915 [ANL03472.1]; AMJ99_CH01499 [ANL03081.1]; AMJ99_CH03025 [ANL04550.1]
GH24 (2): AMJ99_CH01123 [ANL02710.1]; AMJ99_CH01215 [ANL02802.1]
GH25 (3): AMJ99_CH03034 [ANL04559.1]; AMJ99_CH01553 [ANL03133.1]; AMJ99_CH02376 [ANL03914.1]
GH26 (1): AMJ99_CH00074 [ANL01683.1]
GH28 (1): AMJ99_PD00386 [ANL07440.1]
GH29 (2): AMJ99_PD00396 [ANL07450.1]; AMJ99_PA00057 [ANL05953.1]
GH32 (2): AMJ99_PD00054 [ANL07109.1]; AMJ99_PC00372 [ANL06959.1]
GH33 (1): neuraminidase [ANL07198.1]
GH38 (1): AMJ99_PD00563 [ANL07617.1]
GH39 (1): AMJ99_PA00065 [ANL05961.1]
GH42 (1): AMJ99_CH02815 [ANL04346.1]
GH43+CBM91 (1): AMJ99_CH02590 (XynB) [ANL04122.1]
GH51 (1): AMJ99_PC00202 (AbfA) [ANL06789.1]
GH77 (1): AMJ99_PD00355 [ANL07409.1]
GH78 (1): AMJ99_PA00052 [ANL05948.1]
GH88 (1): AMJ99_PD00413 (UgL) [ANL07467.1]
GH91 (1): AMJ99_PC00373 [ANL06960.1]
GH94 (1): AMJ99_PC00412 [ANL06999.1]
GH102 (1): AMJ99_CH00009 [ANL01625.1]
GH103 (4): AMJ99_CH03839 [ANL05340.1]; AMJ99_CH00125 [ANL01732.1]; AMJ99_CH03035 [ANL04560.1]; AMJ99_CH04384 [ANL05869.1]
GH105 (1): AMJ99_PD00387 [ANL07441.1]
GH127 (1): AMJ99_CH04118 [ANL05607.1]
GH141 (1): AMJ99_CH01475 [ANL03057.1]
GH144 (1): AMJ99_CH04337 [ANL05823.1]
GH154 (2): AMJ99_CH00077 [ANL01686.1]; AMJ99_PD00417 [ANL07471.1]
GH176 (1): AMJ99_CH01360 [ANL02945.1]
GHnc (6): neuraminidase [ANL02768.1]; AMJ99_CH00716 [ANL02308.1]; AMJ99_CH00563 [ANL02158.1]; AMJ99_CH03481 [ANL04997.1]; AMJ99_CH02762 [ANL04294.1]; AMJ99_CH02763 [ANL04295.1]
GHnc+GH13 (1): AMJ99_PD00369 (GlgE) [ANL07423.1]
GT1 (4): AMJ99_CH03477 (fragment) [ANL04993.1]; AMJ99_PC00039 [ANL06626.1]; AMJ99_CH03476 (fragment) [ANL04992.1]; AMJ99_PC00037 [ANL06624.1]
GT2 (20): AMJ99_CH00072 [ANL01681.1]; AMJ99_CH03451 [ANL04967.1]; AMJ99_CH00285 [ANL01886.1]; AMJ99_CH00801 [ANL02391.1]; AMJ99_PA00044 [ANL05940.1]; AMJ99_CH00784 [ANL02374.1]; AMJ99_CH01650 [ANL03230.1]; AMJ99_CH01436 [ANL03019.1]; AMJ99_CH03449 [ANL04965.1]; AMJ99_PC00382 [ANL06969.1]; AMJ99_CH03471 [ANL04987.1]; AMJ99_CH03473 [ANL04989.1]; AMJ99_CH01473 [ANL03055.1]; AMJ99_CH01227 [ANL02814.1]; AMJ99_CH00235 [ANL01838.1]; AMJ99_CH02917 [ANL04446.1]; AMJ99_CH03453 [ANL04969.1]; AMJ99_PB00323 (NodC) [ANL06520.1]; AMJ99_CH03472 [ANL04988.1]; AMJ99_CH01481 [ANL03063.1]
GT2+CEnc (1): AMJ99_CH03450 [ANL04966.1]
GT4 (14): AMJ99_CH01669 [ANL03248.1]; AMJ99_CH04326 [ANL05812.1]; AMJ99_CH04328 [ANL05814.1]; AMJ99_PC00061 [ANL06648.1]; AMJ99_CH03627 [ANL05141.1]; AMJ99_CH03311 [ANL04829.1]; AMJ99_CH01359 [ANL02944.1]; AMJ99_CH03628 [ANL05142.1]; AMJ99_CH01472 [ANL03054.1]; AMJ99_CH03465 [ANL04981.1]; AMJ99_PD00171 [ANL07226.1]; AMJ99_CH01471 [ANL03053.1]; AMJ99_PC00038 [ANL06625.1]; AMJ99_CH03182 (LpcC) [ANL04704.1]
GT5 (1): AMJ99_CH03875 (GlgA) [ANL05375.1]
GT8 (3): AMJ99_CH03636 [ANL05150.1]; AMJ99_CH03738 [ANL05242.1]; AMJ99_CH03202 [ANL04722.1]
GT19 (1): AMJ99_CH02065 (LpxB) [ANL03609.1]
GT20 (1): AMJ99_CH00492 (OtsA) [ANL02090.1]
GT25 (1): AMJ99_CH01146 [ANL02733.1]
GT26 (2): AMJ99_CH00731 [ANL02323.1]; AMJ99_CH01477 (fragment) [ANL03059.1]
GT28 (1): AMJ99_CH03012 (MurG) [ANL04538.1]
GT30 (1): AMJ99_CH00863 [ANL02452.1]
GT35 (1): AMJ99_CH03872 (GlgP) [ANL05372.1]
GT41 (1): AMJ99_CH00707 [ANL02299.1]
GT51 (6): AMJ99_CH01382 [ANL02965.1]; AMJ99_CH01242 [ANL02829.1]; AMJ99_CH04290 (MtgA) [ANL05776.1]; AMJ99_PC00010 [ANL06597.1]; AMJ99_CH01755 (MrcA) [ANL03328.1]; AMJ99_CH00150 [ANL01756.1]
GT83 (3): AMJ99_CH01435 [ANL03018.1]; AMJ99_CH01437 [ANL03020.1]; AMJ99_CH01434 [ANL03017.1]
GT84+GH189+GH94 (1): AMJ99_CH04274 (NdvB) [ANL05760.1]
GT119 (1): AMJ99_CH03013 (FtsW) [ANL04539.1]
GT121 (1): AMJ99_PD00117 [ANL07172.1]
GTnc (5): AMJ99_CH00888 [ANL02477.1]; AMJ99_CH00804 [ANL02394.1]; AMJ99_CH03632 [ANL05146.1]; AMJ99_CH00796 [ANL02386.1]; AMJ99_CH03637 [ANL05151.1]
PL3 (1): AMJ99_PB00098 [ANL06297.1]
PL33 (1): AMJ99_PD00409 [ANL07463.1]
PLnc (1): AMJ99_CH02027 [ANL03572.1]
CE4 (3): AMJ99_PB00324 (NodB) [ANL06521.1]; AMJ99_CH01587 [ANL03167.1]; AMJ99_CH03347 [ANL04865.1]
CE9 (1): AMJ99_CH04315 (NagA) [ANL05801.1]
CE11 (1): AMJ99_CH03004 (LpxC) [ANL04530.1]
CBM48+GH13 (6): AMJ99_CH03877 (Glgx-1) [ANL05377.1]; AMJ99_CH03873 (Glgβ-1) [ANL05373.1]; AMJ99_PD00367 (Glgβ-2) [ANL07421.1]; AMJ99_PD00356 (TreZ) [ANL07410.1]; AMJ99_CH03526 [ANL05041.1]; AMJ99_PC00215 (Glgx-2) [ANL06802.1]
CBM50 (2): AMJ99_CH03832 [ANL05333.1]; AMJ99_CH01538 [ANL03119.1]
CBM50+CBM50 (1): AMJ99_CH01955 [ANL03509.1]